Glycolysis in Palleronia salina

Class: Carbohydrate degradation. Proteins placed by automatic annotation (unreviewed entries).

Sub-pathway: D-glyceraldehyde 3-phosphate and glycerone phosphate from D-glucose
Step 2 of 4: glucose-6-phosphate isomerase (EC 5.3.1.9). Genes: pgi (SAMN04488012_10140, A0A1M6A9C8)
  alpha-D-glucose 6-phosphate = beta-D-fructose 6-phosphate [RHEA:11816]

Sub-pathway: D-glyceraldehyde 3-phosphate from glycerone phosphate
Step 1 of 1: triose-phosphate isomerase (EC 5.3.1.1). Genes: tpiA (SAMN04488012_101529, A0A1M6BKB6)
  D-glyceraldehyde 3-phosphate = dihydroxyacetone phosphate [RHEA:18585]

Sub-pathway: pyruvate from D-glyceraldehyde 3-phosphate
Step 2 of 5: phosphoglycerate kinase (EC 2.7.2.3). Genes: pgk (SAMN04488012_101163, A0A1M6AKT0)
  (2R)-3-phosphoglycerate + ATP = (2R)-3-phospho-glyceroyl phosphate + ADP [RHEA:14801]
Step 3 of 5: phosphoglycerate mutase (2,3-diphosphoglycerate-dependent) (EC 5.4.2.11); phosphoglycerate mutase (2,3-diphosphoglycerate-independent) (EC 5.4.2.12). Genes: gpmI (SAMN04488012_10275, A0A1M6CKH2)
  (2R)-2-phosphoglycerate = (2R)-3-phosphoglycerate [RHEA:15901]
Step 4 of 5: phosphopyruvate hydratase (EC 4.2.1.11). Genes: eno (SAMN04488012_101136, A0A1M6AIH2)
  (2R)-2-phosphoglycerate = phosphoenolpyruvate + H2O [RHEA:10164]
Step 5 of 5: pyruvate kinase (EC 2.7.1.40). Genes: SAMN04488012_102481 (A0A1M6DQJ8)
  pyruvate + ATP = phosphoenolpyruvate + ADP + H(+) [RHEA:18157]
